FMN biosynthesis in Micromonospora echinospora

Class: Cofactor biosynthesis. Proteins placed by automatic annotation (unreviewed entries).

Sub-pathway: FMN from riboflavin (ATP route)
Step 1 of 1: riboflavin kinase (EC 2.7.1.26); FAD synthase (EC 2.7.7.2). Genes: GA0070618_0460 (A0A1C4UM00)
  riboflavin + ATP = FMN + ADP + H(+) [RHEA:14357]
  FMN + ATP + H(+) = FAD + diphosphate [RHEA:17237]
